Organism: Mus musculus (translated from human by orthology)

Regulation collected from pathway and interaction resources:
- Ppp2r1a (Serine/threonine-protein phosphatase 2A 65 kDa regulatory subunit A alpha isoform) activates [this gene product] [BioGRID, DIP, HINT, HPRD, InnateDB, IntAct, Lit-BM-17, SIGNOR, Wang; PMID 21159657, 17529992, 19915589, 12370081, 16769727, 17055435, 17174897, 17274953, 17540176, 18394995, 18715871, 18782753, 18922469, 19156129, 19916524, 23752926, 24100351, 26496610, 27880917, 28330616, 29273778, 32315618, 33243860, 33633399, 33961781, 34762484, 35271311, 35924897, 36869814, 37761890, 38123684, 38150499, 38570683, 38582449, 8617797, 15761952, 17374643, 17632056, 19293187, 19818709, 22379092, 23443559, 24841198, 16039140]
- Src (Proto-oncogene tyrosine-protein kinase Src) inhibits [this gene product] [PhosphoSite, Reactome, SIGNOR, iPTMnet, phosphoELM; PMID 10978272, 12921784, 1325671, 16286244, 17303700, 17394530, 17635907, 18208556, 20558158, 21292165, 21554241, 21791414, 22299660, 22771321, 23222956, 23251465, 23436320, 23926298, 24395787, 24676687, 24997451, 25003662, 25726524, 25931585, 26378614, 27013170, 31992581, 32130916, 23796501]
- Igbp1 (Immunoglobulin-binding protein 1) activates [this gene product] [BioGRID, HINT, HPRD, HuRI, InnateDB, IntAct, KEGG, Lit-BM-17; PMID 10441131, 11371618, 18782753, 19156129, 23591866, 23892082, 26496610, 27880917, 28330616, 33961781, 35271311, 9647778, 21988832, 32296183, 16085932, 20092282, 21454489, 24145130, 24484909]
- Ppp2r5c (Serine/threonine-protein phosphatase 2A 56 kDa regulatory subunit gamma isoform) activates [this gene product] [BioGRID, HINT, HPRD, IntAct, Lit-BM-17, SIGNOR, SPIKE, Wang; PMID 10675325, 1328865, 16456541, 17086192, 17174897, 18782753, 19156129, 19716788, 19915589, 21460856, 27880917, 28330616, 35271311, 35924897, 7592815, 11929880, 15380617, 8703017]
- Ppp2r2a (Serine/threonine-protein phosphatase 2A 55 kDa regulatory subunit B alpha isoform) inhibits [this gene product] [HINT, HPRD, SIGNOR, Wang; PMID 1328247, 18782753, 18922469, 19156129, 19915589, 20711181, 26496610, 27880917, 28330616, 32950569, 35271311, 38123684, 19114990]
- Akt1 (RAC-alpha serine/threonine-protein kinase) inhibits [this gene product] [Adhesome, HINT, HPRD, IntAct, PhosphoPoint, SPIKE; PMID 11839802, 12637511, 16044149, 21159657, 18191226, 20186153, 26256536, 27563096, 11438723]
- Ppme1 (Protein phosphatase methylesterase 1) inhibits [this gene product] [HINT, SIGNOR; PMID 18394995, 18782753, 19156129, 24841198, 27880917, 28330616, 33961781, 35271311, 35924897]
- Ppp2r1b activates [this gene product] [HINT, HPRD, IntAct, SIGNOR, Wang; PMID 11313937, 12370081, 17540176, 18715871, 18782753, 19156129, 28330616, 35271311, 19114990]
- Strn (Striatin) activates [this gene product] [HINT, HPRD, IntAct, SIGNOR; PMID 18782753, 26496610, 28330616, 33961781, 35271311, 10681496, 29802198]
- Mapk14 (Mitogen-activated protein kinase 14) acts on [this gene product] [ACSN, InnateDB; PMID 11274345, 12738796, 15187187, 18039929, 15569672]
- Strn4 (Striatin-4) activates [this gene product] [HINT, SIGNOR; PMID 18782753, 26496610, 28330616, 35271311, 29802198]
- Rps6kb1 (Ribosomal protein S6 kinase beta-1) acts on [this gene product] [HPRD, PhosphoPoint, SPIKE; PMID 10200280, 11438723, 16109716, 16899564]
- Cfl1 (Cofilin-1) inhibits [this gene product] [Adhesome; PMID 11093160, 20133759, 8864841]
- Mapk1 (Mitogen-activated protein kinase 1) inhibits [this gene product] [Adhesome, HPRD, PhosphoPoint; PMID 10592173, 12624094, 12840032]
- Mid1 (E3 ubiquitin-protein ligase MID1) inhibits [this gene product] [HINT, SIGNOR; PMID 22613722, 25207814, 11685209]
- Jak2 (Tyrosine-protein kinase JAK2) inhibits (majority of sources) or activates [this gene product] [HPRD, NetPath, PhosphoPoint, SPIKE, Wang; PMID 11440634, 7651724]
- Lcmt1 activates [this gene product] [HINT, SIGNOR; PMID 21292165, 18394995]
- Prkca inhibits [this gene product] [Adhesome; PMID 10592173, 9675027]
- Set (Protein SET) inhibits [this gene product] [HPRD, MPPI, SIGNOR; PMID 9353299, 21806989]
- Tiprl (TIP41-like protein) inhibits [this gene product] [HINT, SPIKE; PMID 17384681, 23892082]
- Tlx1 inhibits [this gene product] [HINT, HPRD, Lit-BM-17, SIGNOR, SPIKE; PMID 15897879, 9009195]
- Vasp (Vasodilator-stimulated phosphoprotein) inhibits [this gene product] [Adhesome; PMID 7656973, 8836115]
- Bcar1 (Breast cancer anti-estrogen resistance protein 1) inhibits [this gene product] [Adhesome; PMID 11593413]
- Bmpr1b (Bone morphogenetic protein receptor type-1B) acts on [this gene product] [HPRD, PhosphoPoint; PMID 15761153]
- Cav1 (Caveolin-1) inhibits [this gene product] [Adhesome, Wang; PMID 14645548]
- Cln8 (Protein CLN8) activates [this gene product] [SIGNOR; PMID 30453012]
- Mapk3 (Mitogen-activated protein kinase 3) acts on [this gene product] [HPRD, PhosphoPoint; PMID 12624094]
- Mpg (DNA-3-methyladenine glycosylase) inhibits [this gene product] [SIGNOR; PMID 25207814]
- Nedd9 inhibits [this gene product] [Adhesome; PMID 16352661]
- Pcsk7 (Proprotein convertase subtilisin/kexin type 7) activates [this gene product] [SIGNOR; PMID 11259586]
- Prkcd (Protein kinase C delta type) acts on [this gene product] [HPRD, PhosphoPoint; PMID 11959144]
- Rack1 (Small ribosomal subunit protein RACK1) activates [this gene product] [SIGNOR; PMID 24726876]
- Signalling regulators without a cited paper, each acts on [this gene product]: Cdk1 [PhosphoSite]; Insr [PhosphoSite, iPTMnet, phosphoELM]; Lck [PhosphoSite, Reactome, iPTMnet, phosphoELM]
- Signalling regulators without a cited paper, each activates [this gene product]: Egf [Wang]; Egfr [PhosphoSite, Wang, iPTMnet, phosphoELM]; Hat1, Kat7, Pofut1 [Cui2007, Wang]; Igf1, Igfbp1 [KEGG]; Rskr [PhosphoNetworks, Wang]; Tgfbr2 [KEGG, Wang]
- Signalling regulators without a cited paper, each inhibits [this gene product]: Mtor [Wang]; Ppp1r17 [KEGG]
- Creb1 (Cyclic AMP-responsive element-binding protein 1) induces transcription of [this gene product] [ExTRI, HOCOMOCO, JASPAR, NTNU.Curated, TRRUST, DoRothEA confidence A; PMID 17526027, 19155497, 19750005]
- Ets1 (Protein C-ets-1) induces transcription of [this gene product] [ExTRI, NTNU.Curated; PMID 19750005]
- Phosphorylation at Thr304 by Cdk1 [PhosphoSite]
- Phosphorylation at Tyr307 by Src [PhosphoSite, Reactome, SIGNOR, phosphoELM; PMID 23796501]; Lyn [PhosphoSite]; Lck [PhosphoSite, Reactome, phosphoELM]; Insr [PhosphoSite, phosphoELM]; Egfr [PhosphoSite, phosphoELM]
- Binding partners, no direction known: Ccng1 [HPRD, Wang; PMID 11956189]; Ccng2 [HPRD, SPIKE; PMID 11956189, 16189514]; Dvl1 [SPIKE; PMID 10644691]; Dvl3 [CancerCellMap, Cui2007, HPRD, SPIKE, Wang; PMID 10644691]; Etf1 [HPRD, Lit-BM-17; PMID 9003791]; Ikbkg [HINT, IntAct; PMID 16126728, 16129692]; Isyna1 [HPRD, SPIKE; PMID 16169070]; Jag1 [Cui2007, Wang]; Jag2 [Cui2007, Wang]; Kiss1r [DOMINO, Lit-BM-17; PMID 18977201]; Mrps26 [HPRD, SPIKE; PMID 16169070]; Ppfia1 [Adhesome, HINT; PMID 18782753, 19156129, 26496610, 27880917, 28330616, 35271311]; [this gene product] [HINT, NetPath; PMID 17174897, 29273778, 10644691, 18299321]; Ppp2cb [HINT, Wang; PMID 27880917, 35271311]; Ppp2r2c [HINT, IntAct; PMID 19156129, 24126060, 33961781]; Ppp2r5b [HINT, HPRD, IntAct, Lit-BM-17, SPIKE, Wang; PMID 16456541, 18782753, 27880917, 28330616, 33961781, 35271311, 7592815, 22379092, 8703017]; Ppp2r5d [HINT, Wang; PMID 18782753, 19156129, 26496610, 27880917, 28330616, 35271311, 38150499]; Ppp2r5e [HINT, HPRD, Wang; PMID 18782753, 19156129, 26496610, 27880917, 28330616, 35271311, 8703017]; Ptn [HPRD, SPIKE; PMID 16169070, 16713569]; Ptpa [HINT, Wang; PMID 19156129, 24100351, 25003389]; Rras [HPRD, SPIKE, Wang; PMID 17163575]; Sgo1 [HINT, HPRD, IntAct, SPIKE, Wang; PMID 16541025, 18716626, 19716788, 27880917, 28330616, 33961781, 35271311, 17145710]; Sgo2b [HINT, HPRD, SPIKE; PMID 16541025, 33961781, 17145710]; Smad4 [Cui2007, Wang]; Stat5a [HPRD, NetPath, SPIKE; PMID 11440634]; Stat5b [HPRD, NetPath; PMID 11440634]; Strip1 [HINT, IntAct; PMID 18782753, 19156129, 25531779, 26496610, 28330616, 33633399, 33961781, 35271311]; Strn3 [BioGRID, HINT; PMID 10681496, 18782753, 26496610, 28330616, 33633399, 33961781, 35271311]; Trip13 [HPRD, HuRI, IntAct, SPIKE; PMID 16189514, 19060904, 32296183]; Tsc2 [HPRD, InnateDB, SPIKE, Wang; PMID 17163575, 18487611]

Target: Ppp2ca
Identifier: P63330
Protein name: Serine/threonine-protein phosphatase 2A catalytic subunit alpha isoform